Cell cycle organisation > DNA replication > preinitiation > MCM replicative DNA helicase complex > associated component BICE1
Musa acuminata, MapMan bin assignment (PLAZA 5.0)

Identifier: 13.2.1.2.8
Parent bin: Cell cycle organisation > DNA replication > preinitiation > MCM replicative DNA helicase complex

Genes assigned to this bin (2):
- Ma03_g21860
- Ma03_g21760
